Oxidative phosphorylation in Propionivibrio dicarboxylicus

Class: Energy metabolism. Proteins placed by automatic annotation (unreviewed entries).

Member: cytochrome-c oxidase (EC 7.1.1.9). Genes: SAMN05660652_01215 (A0A1G7ZMB0)
  4 Fe(II)-[cytochrome c] + O2 + 8 H(+)(in) = 4 Fe(III)-[cytochrome c] + 2 H2O + 4 H(+)(out) [RHEA:11436]
Other members. Genes: SAMN05660652_01212 (A0A1G7ZLR1)
